Organism: Actinomyces gaoshouyii. Proteins placed by automatic annotation (unreviewed entries).

Member: enoyl-[acyl-carrier-protein] reductase (NADH) (EC 1.3.1.9). Genes: GCM10011612_09830 (A0A8H9H8T4)
  a 2,3-saturated acyl-[ACP] + NAD(+) = a (2E)-enoyl-[ACP] + NADH + H(+) [RHEA:10240]

Pathway: mycolic acid biosynthesis (lipid metabolism) in Actinomyces gaoshouyii.
